# MAPK signaling pathway - plant - Mercurialis annua (annual mercury)
KEGG pathway mean04016
Organism: Mercurialis annua (annual mercury) (Eukaryotes > Plants > Eudicots > Spurge family)
Derived from the reference map by orthology, which does not show that the pathway is active here.
Only part of this genome's gene assignments is listed here.
Class: Environmental Information Processing > Signal transduction

## Interactions and regulation (reference wiring, genes placed by orthology)
The complex of 126680557 [FLS2] + 126680983 [BAK1] indirectly activates 126660246 [MEKK1]/126664248 [MEKK1].
126660246 [MEKK1]/126664248 [MEKK1] activates 126668941 [MKK2] by phosphorylation.
126668941 [MKK2] activates 126677288 [MPK4]/126686528 [MPK4] by phosphorylation.
The complex of 126660246 [MEKK1]/126664248 [MEKK1] + 126680557 [FLS2] + 126680983 [BAK1] indirectly activates 126660246 [MEKK1]/126664248 [MEKK1].
126660992 [MKK4_5] activates 126660246 [MEKK1]/126664248 [MEKK1] and 126664569 [MPK3]/126688032 [MPK6] by phosphorylation.
126664569 [MPK3]/126688032 [MPK6] indirectly activates 126688003 [WRKY22]/126676299 [WRKY29].
126664569 [MPK3]/126688032 [MPK6] activates 126676135 [ACS1_2_6]/126685888 [ACS1_2_6] by phosphorylation.
126657724 [OXI1] indirectly activates 126674830 [ndk]/126678705 [ndk]/126686500 [ndk], 126664569 [MPK3]/126688032 [MPK6] and 126670559 [ANP1]/126674174 [ANP1].
126670559 [ANP1]/126674174 [ANP1] activates 126660992 [MKK4_5] by phosphorylation.
126674830 [ndk]/126678705 [ndk]/126686500 [ndk] activates 126664569 [MPK3]/126688032 [MPK6] by phosphorylation.
126673596 [MKK3] activates 126674874 [MPK1_2]/126677462 [MPK7_14] by phosphorylation.
126674874 [MPK1_2]/126677462 [MPK7_14] indirectly induces expression of 126660208 [PR1] group (126660208 [PR1], 126660990 [PR1], 126661222 [PR1], 130014920 [PR1]).
126687199 [ETR] activates 126660817 [CTR1]/126677007 [CTR1].
126660817 [CTR1]/126677007 [CTR1] indirectly inhibits 126679312 [EIN2].
126660817 [CTR1]/126677007 [CTR1] inhibits 126657118 [MKK9] group (126657118 [MKK9], 126657293 [MKK9], 126657501 [MKK9], 126670384 [MKK9]) by phosphorylation.
126657118 [MKK9] group activates 126664569 [MPK3]/126688032 [MPK6] by phosphorylation.
126673596 [MKK3] activates 126688032 [MPK6] by phosphorylation.
126688032 [MPK6] inhibits 126681072 [MYC2] by phosphorylation.
126681072 [MYC2] represses expression of 126676695 [CHIB] group (126676695 [CHIB], 126676696 [CHIB], 126680623 [CHIB], 126680624 [CHIB]).
126669542 [ERF1]/126674604 [ERF1] induces expression of 126676695 [CHIB] group.
126667018 [PYL]/126679881 [PYL] inhibits 126653947 [PP2C] group (126653947 [PP2C], 126661318 [PP2C], 126667768 [PP2C], 126668940 [PP2C], 126669448 [PP2C], 126671954 [PP2C], 126674551 [PP2C], 126677187 [PP2C], 126680516 [PP2C]).
126653947 [PP2C] group inhibits 126655304 [SNRK2] group (126655304 [SNRK2], 126655358 [SNRK2], 126655791 [SNRK2], 126660391 [SNRK2], 126665819 [SNRK2], 126674824 [SNRK2], 126679990 [SNRK2]) by dephosphorylation.
126668941 [MKK2] activates 126677288 [MPK4]/126686528 [MPK4]/126688032 [MPK6] by phosphorylation.
126669122 [CALM] activates 126664315 [MPK8].
126664315 [MPK8] indirectly represses expression of 126674506 [RBOH].
126674506 [RBOH] indirectly induces expression of 126657724 [OXI1].
126673596 [MKK3] activates 126664315 [MPK8] by phosphorylation.
126668823 [ER]/126673181 [ER] activates 126674714 [YDA]/126677342 [YDA].
126674714 [YDA]/126677342 [YDA] activates 126660992 [MKK4_5] by phosphorylation.
126664569 [MPK3]/126688032 [MPK6] inhibits 126671371 [SPCH] by phosphorylation.

## Genes
126674830: nucleoside diphosphate kinase 2, chloroplastic [K00940; EC 2.7.4.6]
126678705: nucleoside diphosphate kinase 3-like [K00940; EC 2.7.4.6]
126686500: nucleoside diphosphate kinase B [K00940; EC 2.7.4.6]
126669122: calcium-binding protein CP1 [K02183]
126654077: catalase isozyme 2 [K03781; EC 1.11.1.6]
126654082: catalase isozyme 1 isoform X1 [K03781; EC 1.11.1.6]
126666924: catalase isozyme 1-like [K03781; EC 1.11.1.6]
126676471: catalase isozyme 1-like [K03781; EC 1.11.1.6]
126676573: catalase-2 [K03781; EC 1.11.1.6]
126660992: mitogen-activated protein kinase kinase 5-like [K13413; EC 2.7.12.2]
126660246: mitogen-activated protein kinase kinase kinase 1-like [K13414; EC 2.7.11.25]
126664248: mitogen-activated protein kinase kinase kinase 1-like isoform X1 [K13414; EC 2.7.11.25]
126680983: BRASSINOSTEROID INSENSITIVE 1-associated receptor kinase 1-like [K13416; EC 2.7.10.1, 2.7.11.1]
126680557: LRR receptor-like serine\/threonine-protein kinase FLS2 [K13420; EC 2.7.11.1]
126681072: transcription factor MYC2 [K13422]
126665067: probable WRKY transcription factor 33 [K13424]
126688003: WRKY transcription factor 22 [K13425]
126676299: WRKY transcription factor 29 [K13426]
126674506: respiratory burst oxidase homolog protein D [K13447; EC 1.6.3.-, 1.11.1.-]
126660208: basic form of pathogenesis-related protein 1-like [K13449]
126660990: basic form of pathogenesis-related protein 1-like [K13449]
126661222: pathogenesis-related protein 1-like [K13449]
130014920: pathogenesis-related protein 1B-like [K13449]
126667018: abscisic acid receptor PYL2 [K14496]
126679881: abscisic acid receptor PYR1 [K14496]
126653947: probable protein phosphatase 2C 78 isoform X1 [K14497; EC 3.1.3.16]
126661318: protein phosphatase 2C 37-like [K14497; EC 3.1.3.16]
126667768: protein phosphatase 2C 50-like isoform X1 [K14497; EC 3.1.3.16]
126668940: protein phosphatase 2C 77-like isoform X1 [K14497; EC 3.1.3.16]
126669448: protein phosphatase 2C 56-like [K14497; EC 3.1.3.16]
126671954: probable protein phosphatase 2C 8 [K14497; EC 3.1.3.16]
126674551: probable protein phosphatase 2C 75 [K14497; EC 3.1.3.16]
126677187: protein phosphatase 2C 51-like [K14497; EC 3.1.3.16]
126680516: protein phosphatase 2C 16 isoform X1 [K14497; EC 3.1.3.16]
126655304: serine\/threonine-protein kinase SAPK1 [K14498; EC 2.7.11.1]
126655358: serine\/threonine-protein kinase SAPK7-like [K14498; EC 2.7.11.1]
126655791: serine\/threonine-protein kinase SRK2I [K14498; EC 2.7.11.1]
126660391: serine\/threonine-protein kinase SRK2A [K14498; EC 2.7.11.1]
126665819: serine\/threonine-protein kinase SAPK2 [K14498; EC 2.7.11.1]
126674824: serine\/threonine-protein kinase SAPK3-like [K14498; EC 2.7.11.1]
126679990: serine\/threonine-protein kinase SRK2E isoform X1 [K14498; EC 2.7.11.1]
126687199: ethylene response sensor 1 [K14509; EC 2.7.13.-]
126660817: serine\/threonine-protein kinase CTR1-like [K14510; EC 2.7.11.1]
126677007: serine\/threonine-protein kinase CTR1 [K14510; EC 2.7.11.1]
126688032: mitogen-activated protein kinase homolog MMK1 [K14512; EC 2.7.11.24]
126679312: ethylene-insensitive protein 2 [K14513]
126669542: ethylene-response factor C3-like [K14516]
126674604: ethylene-response factor C3-like [K14516]
126664709: copper-transporting ATPase PAA1, chloroplastic isoform X1 [K17686; EC 7.2.2.8]
126666961: copper-transporting ATPase PAA2, chloroplastic isoform X1 [K17686; EC 7.2.2.8]
126673741: copper-transporting ATPase HMA4-like isoform X1 [K17686; EC 7.2.2.8]
126677402: probable copper-transporting ATPase HMA5 [K17686; EC 7.2.2.8]
126679155: probable copper-transporting ATPase HMA5 [K17686; EC 7.2.2.8]
126680823: copper-transporting ATPase RAN1 [K17686; EC 7.2.2.8]
126674874: mitogen-activated protein kinase homolog NTF3 [K20535; EC 2.7.11.24]
126664569: mitogen-activated protein kinase 3 [K20536; EC 2.7.11.24]
126677462: mitogen-activated protein kinase 7 isoform X1 [K20537; EC 2.7.11.24]
126664315: mitogen-activated protein kinase 9-like [K20538; EC 2.7.11.24]
126676695: endochitinase-like [K20547; EC 3.2.1.14]
126676696: endochitinase-like [K20547; EC 3.2.1.14]
126680623: probable inactive chitinase-like protein LaCIC [K20547; EC 3.2.1.14]
126680624: inactive chitinase-like protein 1 [K20547; EC 3.2.1.14]
126673215: 5'-3' exoribonuclease 4 [K20553; EC 3.1.13.-]
126671371: transcription factor SPEECHLESS [K20558]
126677288: mitogen-activated protein kinase homolog MMK2-like isoform X1 [K20600; EC 2.7.11.24]
126686528: mitogen-activated protein kinase homolog MMK2 [K20600; EC 2.7.11.24]
126668941: mitogen-activated protein kinase kinase 2 [K20603; EC 2.7.12.2]
126657118: mitogen-activated protein kinase kinase 7-like [K20604; EC 2.7.12.2]
126657293: mitogen-activated protein kinase kinase 9-like [K20604; EC 2.7.12.2]
126657501: mitogen-activated protein kinase kinase 9-like [K20604; EC 2.7.12.2]
126670384: mitogen-activated protein kinase kinase 9 [K20604; EC 2.7.12.2]
126670559: mitogen-activated protein kinase kinase kinase NPK1 [K20606; EC 2.7.11.25]
126674174: mitogen-activated protein kinase kinase kinase ANP1-like [K20606; EC 2.7.11.25]
126673596: mitogen-activated protein kinase kinase 3 isoform X1 [K20607; EC 2.7.12.2]
126657724: serine\/threonine-protein kinase OXI1-like [K20714; EC 2.7.11.1]
126674714: mitogen-activated protein kinase kinase kinase YODA-like [K20717; EC 2.7.11.25]
126677342: mitogen-activated protein kinase kinase kinase YODA isoform X1 [K20717; EC 2.7.11.25]
126668823: LRR receptor-like serine\/threonine-protein kinase ERECTA [K20718; EC 2.7.11.1]
126673181: LRR receptor-like serine\/threonine-protein kinase ERL1 [K20718; EC 2.7.11.1]
126676135: 1-aminocyclopropane-1-carboxylate synthase-like [K20772; EC 4.4.1.14]
126685888: 1-aminocyclopropane-1-carboxylate synthase-like [K20772; EC 4.4.1.14]
